Chlamydia abortus 1H

Carbohydrate-active enzymes of this genome, by CAZy family (locus or protein name [GenBank protein]).
Taxonomy ID: 83555
Lineage: cellular organisms; Bacteria; Pseudomonadati; PVC group; Chlamydiota; Chlamydiia; Chlamydiales; Chlamydiaceae; Chlamydia/Chlamydophila group; Chlamydia
Glycoside Hydrolases (GH) in 5 proteins; GlycosylTransferases (GT) in 7 proteins; Carbohydrate Esterases (CE) in 1 proteins; Carbohydrate-Binding Modules (CBM) in 5 proteins

GH77 (1): CA1H_4961 (MalQ) [CED81460.1]
GH171 (1): CA1H_10461 [CED81953.1]
GHnc (1): CA1H_7101 (fragment) [CED81651.1]
GT5 (1): CA1H_8721 [CED81797.1]
GT19 (1): CA1H_8441 [CED81771.1]
GT28 (1): CA1H_9141 [CED81836.1]
GT30 (1): CA1H_6521 (GseA) [CED81597.1]
GT35 (1): CA1H_5151 (GlgP) [CED81479.1]
GT119 (2): CA1H_9151 [CED81837.1]; CA1H_9591 [CED81872.1]
CE11 (1): CA1H_0991 (LpxC) [CED81110.1]
CBM48+GH13 (1): CA1H_4431 [CED81412.1]
CBM50 (2): CA1H_1611 [CED81169.1]; CA1H_10411 [CED81949.1]
CBM50+CBM50 (1): CA1H_9171 [CED81838.1]
CBMnc+GH13 (1): CA1H_2911 (GlgB) [CED81283.1]